Enterobacterial common antigen biosynthesis in Xenorhabdus poinarii G6

Class: Bacterial outer membrane biogenesis. Proteins placed by automatic annotation (unreviewed entries).

Member: dTDP-4-amino-4,6-dideoxygalactose transaminase (EC 2.6.1.59). Genes: rffA (XPG1_3477, A0A068R7B8)
  dTDP-4-amino-4,6-dideoxy-alpha-D-galactose + 2-oxoglutarate = dTDP-4-dehydro-6-deoxy-alpha-D-glucose + L-glutamate [RHEA:10368]
Member: UDP-N-acetylglucosamine 2-epimerase (non-hydrolyzing) (EC 5.1.3.14). Genes: wecB (XPG1_3482, A0A068R7C4)
  UDP-N-acetyl-alpha-D-glucosamine = UDP-N-acetyl-alpha-D-mannosamine [RHEA:17213]
Member: UDP-N-acetyl-D-mannosamine dehydrogenase (EC 1.1.1.336). Genes: wecC (XPG1_3481, A0A068R774)
  UDP-N-acetyl-alpha-D-mannosamine + 2 NAD(+) + H2O = UDP-N-acetyl-alpha-D-mannosaminouronate + 2 NADH + 3 H(+) [RHEA:25780]
Member: UDP-N-acetylglucosamine--undecaprenyl-phosphate N-acetylglucosaminephosphotransferase (EC 2.7.8.33). Genes: wecA (XPG1_3484, A0A068RA80)
  di-trans,octa-cis-undecaprenyl phosphate + UDP-N-acetyl-alpha-D-glucosamine = N-acetyl-alpha-D-glucosaminyl-di-trans,octa-cis-undecaprenyl diphosphate + UMP [RHEA:28090]
Member: lipopolysaccharide N-acetylmannosaminouronosyltransferase (EC 2.4.1.180). Genes: wecG (XPG1_3473, A0A068R7X4)
  UDP-N-acetyl-alpha-D-mannosaminouronate + N-acetyl-alpha-D-glucosaminyl-di-trans,octa-cis-undecaprenyl diphosphate = beta-D-ManNAcA-(1->4)-alpha-D-GlcNAc-di-trans,octa-cis-undecaprenyl diphosphate + UDP + H(+) [RHEA:28366]
Member: TDP-N-acetylfucosamine:lipid II N-acetylfucosaminyltransferase (EC 2.4.1.325). Genes: wecF (XPG1_3475, A0A068R856)
  beta-D-ManNAcA-(1->4)-alpha-D-GlcNAc-di-trans,octa-cis-undecaprenyl diphosphate + dTDP-4-acetamido-4,6-dideoxy-alpha-D-galactose = alpha-D-FucNAc4-(1->4)-beta-D-ManNAcA-(1->4)-D-GlcNAc-undecaprenyl diphosphate + dTDP + H(+) [RHEA:28759]
Member: dTDP-4-amino-4,6-dideoxy-D-galactose acyltransferase (EC 2.3.1.210). Genes: rffC (XPG1_3478, A0A068R7Y1)
  dTDP-4-amino-4,6-dideoxy-alpha-D-galactose + acetyl-CoA = dTDP-4-acetamido-4,6-dideoxy-alpha-D-galactose + CoA + H(+) [RHEA:34443]
Other members. Genes: wzxE (XPG1_3476, A0A068R769), wzzE (XPG1_3483, A0A068R7Y7), wzyE (XPG1_3474, A0A068RA68)
